Organism: Microscilla marina ATCC 23134. Proteins placed by automatic annotation (unreviewed entries).

Sub-pathway: IMP from 5-formamido-1-(5-phospho-D-ribosyl)imidazole-4-carboxamide
Step 1 of 1: IMP cyclohydrolase (EC 3.5.4.10); phosphoribosylaminoimidazolecarboxamide formyltransferase (EC 2.1.2.3). Genes: purH (M23134_06591, A1ZQX6)
  IMP + H2O = 5-formamido-1-(5-phospho-D-ribosyl)imidazole-4-carboxamide [RHEA:18445]
  (6R)-10-formyltetrahydrofolate + 5-amino-1-(5-phospho-beta-D-ribosyl)imidazole-4-carboxamide = 5-formamido-1-(5-phospho-D-ribosyl)imidazole-4-carboxamide + (6S)-5,6,7,8-tetrahydrofolate [RHEA:22192]

Sub-pathway: N(1)-(5-phospho-D-ribosyl)glycinamide from 5-phospho-alpha-D-ribose 1-diphosphate
Step 2 of 2: phosphoribosylamine--glycine ligase (EC 6.3.4.13). Genes: purD (M23134_00511, A1ZJ91)
  5-phospho-beta-D-ribosylamine + glycine + ATP = N(1)-(5-phospho-beta-D-ribosyl)glycinamide + ADP + phosphate + H(+) [RHEA:17453]

Sub-pathway: N(2)-formyl-N(1)-(5-phospho-D-ribosyl)glycinamide from N(1)-(5-phospho-D-ribosyl)glycinamide (10-formyl THF route)
Step 1 of 1: phosphoribosylglycinamide formyltransferase 1 (EC 2.1.2.2). Genes: purN (M23134_06592, A1ZQX7)
  N(1)-(5-phospho-beta-D-ribosyl)glycinamide + (6R)-10-formyltetrahydrofolate = N(2)-formyl-N(1)-(5-phospho-beta-D-ribosyl)glycinamide + (6S)-5,6,7,8-tetrahydrofolate + H(+) [RHEA:15053]

Sub-pathway: 5-amino-1-(5-phospho-D-ribosyl)imidazole from N(2)-formyl-N(1)-(5-phospho-D-ribosyl)glycinamide
Step 1 of 2: phosphoribosylformylglycinamidine synthase (EC 6.3.5.3). Genes: purS (M23134_00079, A1ZKV9), purL (M23134_03998, A1ZMQ5)
  N(2)-formyl-N(1)-(5-phospho-beta-D-ribosyl)glycinamide + L-glutamine + ATP + H2O = 2-formamido-N(1)-(5-O-phospho-beta-D-ribosyl)acetamidine + L-glutamate + ADP + phosphate + H(+) [RHEA:17129]
Step 1 of 2: phosphoribosylformylglycinamidine synthase (EC 6.3.5.3); glutaminase (EC 3.5.1.2). Genes: purQ (M23134_01086, A1ZFI8)
  N(2)-formyl-N(1)-(5-phospho-beta-D-ribosyl)glycinamide + L-glutamine + ATP + H2O = 2-formamido-N(1)-(5-O-phospho-beta-D-ribosyl)acetamidine + L-glutamate + ADP + phosphate + H(+) [RHEA:17129]
  L-glutamine + H2O = L-glutamate + NH4(+) [RHEA:15889]
Step 2 of 2: phosphoribosylformylglycinamidine cyclo-ligase (EC 6.3.3.1). Genes: M23134_05598 (A1ZI58)
  2-formamido-N(1)-(5-O-phospho-beta-D-ribosyl)acetamidine + ATP = 5-amino-1-(5-phospho-beta-D-ribosyl)imidazole + ADP + phosphate + H(+) [RHEA:23032]

Sub-pathway: 5-amino-1-(5-phospho-D-ribosyl)imidazole-4-carboxylate from 5-amino-1-(5-phospho-D-ribosyl)imidazole (N5-CAIR route)
Step 1 of 2: 5-(carboxyamino)imidazole ribonucleotide synthase (EC 6.3.4.18). Genes: purK (M23134_07872, A1ZLM0)
  5-amino-1-(5-phospho-beta-D-ribosyl)imidazole + hydrogencarbonate + ATP = 5-carboxyamino-1-(5-phospho-D-ribosyl)imidazole + ADP + phosphate + 2 H(+) [RHEA:19317]
Step 2 of 2: 5-(carboxyamino)imidazole ribonucleotide mutase (EC 5.4.99.18). Genes: purE (M23134_07900, A1ZLP8)
  5-carboxyamino-1-(5-phospho-D-ribosyl)imidazole + H(+) = 5-amino-1-(5-phospho-D-ribosyl)imidazole-4-carboxylate [RHEA:13193]

Sub-pathway: 5-amino-1-(5-phospho-D-ribosyl)imidazole-4-carboxamide from 5-amino-1-(5-phospho-D-ribosyl)imidazole-4-carboxylate
Step 1 of 2: phosphoribosylaminoimidazolesuccinocarboxamide synthase (EC 6.3.2.6). Genes: purC (M23134_04969, A1ZXG2)
  5-amino-1-(5-phospho-D-ribosyl)imidazole-4-carboxylate + L-aspartate + ATP = (2S)-2-[5-amino-1-(5-phospho-beta-D-ribosyl)imidazole-4-carboxamido]succinate + ADP + phosphate + 2 H(+) [RHEA:22628]
Step 2 of 2: adenylosuccinate lyase (EC 4.3.2.2). Genes: M23134_07619 (A1ZFA5)
  N(6)-(1,2-dicarboxyethyl)-AMP = fumarate + AMP [RHEA:16853]
  (2S)-2-[5-amino-1-(5-phospho-beta-D-ribosyl)imidazole-4-carboxamido]succinate = 5-amino-1-(5-phospho-beta-D-ribosyl)imidazole-4-carboxamide + fumarate [RHEA:23920]

Pathway: IMP biosynthesis via de novo pathway (purine metabolism) in Microscilla marina ATCC 23134.
